# Inositol phosphate metabolism - Rhizobium bangladeshense
KEGG pathway rban00562
Organism: Rhizobium bangladeshense (Prokaryotes > Bacteria > Alphaproteobacteria > Rhizobium)
Genes are placed on KEGG's reference pathway by orthology. The organism may not use every step.
Only part of this genome's gene assignments is listed here.
Class: Metabolism > Carbohydrate metabolism

Reactions
- 1D-myo-Inositol 3-phosphate => myo-Inositol. 1D-myo-Inositol 3-phosphate + H2O <=> myo-Inositol + Orthophosphate (R01187, EC 3.1.3.25). Catalysed by myo-inositol-1(or 4)-monophosphatase: J2J98_04130, J2J98_17850, J2J98_29145, J2J98_30125.
- Inositol 1-phosphate => myo-Inositol. Inositol 1-phosphate + H2O <=> myo-Inositol + Orthophosphate (R01185, EC 3.1.3.25). Catalysed by myo-inositol-1(or 4)-monophosphatase: J2J98_04130, J2J98_17850, J2J98_29145, J2J98_30125.
- myo-Inositol <=> 2,4,6/3,5-Pentahydroxycyclohexanone. myo-Inositol + NAD+ <=> 2,4,6/3,5-Pentahydroxycyclohexanone + NADH + H+ (R01183, EC 1.1.1.18). Catalysed by myo-inositol 2-dehydrogenase / D-chiro-inositol 1-dehydrogenase: iolG (J2J98_15940).
- 2,4,6/3,5-Pentahydroxycyclohexanone <=> 3D-3,5/4-Trihydroxycyclohexane-1,2-dione. 2,4,6/3,5-Pentahydroxycyclohexanone <=> 3D-3,5/4-Trihydroxycyclohexane-1,2-dione + H2O (R02782, EC 4.2.1.44). Catalysed by inosose dehydratase: iolE (J2J98_06705), iolE (J2J98_22795).
- 3D-3,5/4-Trihydroxycyclohexane-1,2-dione => 5-Deoxy-D-glucuronate. 3D-3,5/4-Trihydroxycyclohexane-1,2-dione + H2O <=> 5-Deoxy-D-glucuronate (R08603, EC 3.7.1.22). Catalysed by 3D-(3,5/4)-trihydroxycyclohexane-1,2-dione acylhydrolase (decyclizing): iolD (J2J98_06710).
- 5-Deoxy-D-glucuronate <=> 2-Deoxy-5-keto-D-gluconic acid (R08503, EC 5.3.1.30). Catalysed by 5-deoxy-glucuronate isomerase: iolB (J2J98_06700).
- 2-Deoxy-5-keto-D-gluconic acid => 2-Deoxy-5-keto-D-gluconic acid 6-phosphate. 2-Deoxy-5-keto-D-gluconic acid + ATP <=> 2-Deoxy-5-keto-D-gluconic acid 6-phosphate + ADP (R05661, EC 2.7.1.92). Catalysed by 5-dehydro-2-deoxygluconokinase: iolC (J2J98_06715).
- 3-Oxopropanoate => Acetyl-CoA. 3-Oxopropanoate + CoA + NAD+ <=> Acetyl-CoA + CO2 + NADH + H+ (R00705, EC 1.2.1.18, 1.2.1.27). Catalysed by malonate-semialdehyde dehydrogenase (acetylating) / methylmalonate-semialdehyde dehydrogenase: J2J98_03640.
- 3-Oxopropanoate => Acetyl-CoA. 3-Oxopropanoate + CoA + NADP+ <=> Acetyl-CoA + CO2 + NADPH + H+ (R00706, EC 1.2.1.18). Catalysed by malonate-semialdehyde dehydrogenase (acetylating) / methylmalonate-semialdehyde dehydrogenase: J2J98_03640.
- Glycerone phosphate => D-Glyceraldehyde 3-phosphate. D-Glyceraldehyde 3-phosphate <=> Glycerone phosphate (R01015, EC 5.3.1.1). Catalysed by triosephosphate isomerase (TIM): J2J98_10915.
- myo-Inositol 4-phosphate => myo-Inositol. myo-Inositol 4-phosphate + H2O <=> myo-Inositol + Orthophosphate (R01186, EC 3.1.3.25). Catalysed by myo-inositol-1(or 4)-monophosphatase: J2J98_04130, J2J98_17850, J2J98_29145, J2J98_30125.
- D-Glucose 6-phosphate <=> 1D-myo-Inositol 3-phosphate (R07324, EC 5.5.1.4). Catalysed by myo-inositol-1-phosphate synthase: J2J98_13790.
- 1D-chiro-Inositol <=> 1-Keto-D-chiro-inositol. 1D-chiro-Inositol + NAD+ <=> 1-Keto-D-chiro-inositol + NADH + H+ (R09951, EC 1.1.1.369). Catalysed by myo-inositol 2-dehydrogenase / D-chiro-inositol 1-dehydrogenase: iolG.
- 1-Keto-D-chiro-inositol <=> 2,4,6/3,5-Pentahydroxycyclohexanone (R09952, EC 5.3.99.11). Catalysed by 2-keto-myo-inositol isomerase: J2J98_26025.
